One subsystem of EMBL GEMs Algibacter lectus DSM 15365, a genome-scale metabolic model of Algibacter lectus DSM 15365: 13 reactions and 19 genes.
The model file names no subsystems; reactions are grouped by the subsystem or pathway that their identifiers have in BiGG, VMH, KEGG or MetaCyc, so a group may be only a fragment of its pathway.

- Cys-Gly + H2O => L-Cysteine + Glycine in the cytosol. Alanyl aminopeptidase (cys-gly) (EC 3.4.13.18), encoded by WP_074935734.1 or WP_074936321.1 or WP_074937800.1.
- L-Cysteine + H2O => Hydrogen sulfide + Ammonium + Pyruvate in the cytosol. Cysteine Desulfhydrase (EC 4.4.1.8), encoded by WP_074938225.1 or WP_083415664.1.
- O-Acetyl-L-serine + Hydrogen sulfide => Acetate + L-Cysteine + H+ in the cytosol. Cysteine synthase (EC 2.5.1.65), encoded by DFQ06_RS14785 or WP_074938208.1 or WP_074938433.1.
- L-Cysteine => L-Alanine + Sulfur in the cytosol. Cysteine desulfurase, encoded by WP_074936321.1.
- 2-Oxoglutarate + L-Cysteine <=> L-Glutamate + Mercaptopyruvate in the cytosol. Cysteine transaminase (EC 2.6.1.3), encoded by DFQ06_RS07745.
- ATP + GTP + H2O + Sulfate => Adenosine 5'-phosphosulfate + GDP + Phosphate + Diphosphate in the cytosol. Sulfate adenyltransferase (EC 2.7.7.4), encoded by tuf or (cysD and DFQ06_RS07835).
- Adenosine 5'-phosphosulfate + ATP => ADP + H+ + 3'-Phosphoadenylyl sulfate in the cytosol. Adenylyl-sulfate kinase (EC 2.7.1.25), encoded by WP_074938321.1 or (cysD and DFQ06_RS07835).
- 3'-Phosphoadenylyl sulfate + Reduced thioredoxin => 2 H+ + Adenosine 3',5'-bisphosphate + Sulfite + Oxidized thioredoxin in the cytosol. Phosphoadenylyl-sulfate reductase (thioredoxin) (EC 1.8.4.8), encoded by trxA or WP_074938428.1 or (DFQ06_RS09065 and WP_074938428.1) or (trxA and WP_074938428.1).
- H2O + Adenosine 3',5'-bisphosphate => AMP + Phosphate in the cytosol. 3',5'-bisphosphate nucleotidase (EC 3.1.3.7), encoded by WP_074938886.1.
- 5 H+ + 3 NADPH + Sulfite => 3 H2O + Hydrogen sulfide + 3 NADP+ in the cytosol. Sulfite reductase  NADPH2 (EC 1.8.1.2), encoded by WP_074937137.1.
- Acetyl-CoA + L-Serine <=> O-Acetyl-L-serine + CoA in the cytosol. Serine O-acetyltransferase (EC 2.3.1.30), encoded by epsC.
- O-Acetyl-L-serine + Thiosulfate => Acetate + S-Sulfo-L-cysteine in the cytosol. O-acetyl-L-serine sulfhydrylase (EC 2.5.1.47), encoded by WP_074938208.1.
- 2 Reduced glutathione + S-Sulfo-L-cysteine => L-Cysteine + Oxidized glutathione + H+ + Sulfite in the cytosol. S-sulfo-L-cysteine sulfite lyase, no gene assigned.

Genes: WP_074938321.1, cysD, DFQ06_RS07835, WP_074935734.1, WP_074936321.1, WP_074937800.1, WP_074938886.1, WP_074938225.1, WP_083415664.1, DFQ06_RS14785, WP_074938208.1, WP_074938433.1, DFQ06_RS07745, trxA, WP_074938428.1, DFQ06_RS09065, tuf, epsC, WP_074937137.1

Subsystem: Cysteine Metabolism